Pathway: Aminoacyl-tRNA biosynthesis - Corynebacterium endometrii
KEGG pathway cee00970
Organism: Corynebacterium endometrii (Prokaryotes > Bacteria > Actinomycetota > Corynebacterium)
Genes are placed on KEGG's reference pathway by orthology. The organism may not use every step.
Class: Genetic Information Processing > Translation

[Reactions]
  L-Tyrosine => L-Tyrosyl-tRNA(Tyr). ATP + L-Tyrosine + tRNA(Tyr) <=> AMP + Diphosphate + L-Tyrosyl-tRNA(Tyr) (R02918, EC 6.1.1.1). Catalysed by tyrosyl-tRNA synthetase: tyrS (CENDO_05475).
  L-Alanine => L-Alanyl-tRNA. ATP + L-Alanine + tRNA(Ala) <=> AMP + Diphosphate + L-Alanyl-tRNA (R03038, EC 6.1.1.7). Catalysed by alanyl-tRNA synthetase: alaS (CENDO_06265).
  L-Arginine => L-Arginyl-tRNA(Arg). ATP + L-Arginine + tRNA(Arg) <=> AMP + Diphosphate + L-Arginyl-tRNA(Arg) (R03646, EC 6.1.1.19). Catalysed by arginyl-tRNA synthetase: argS (CENDO_04700).
  L-Asparaginyl-tRNA(Asn) => L-Aspartyl-tRNA(Asn). L-Asparaginyl-tRNA(Asn) + L-Glutamate + Orthophosphate + ADP <=> L-Aspartyl-tRNA(Asn) + L-Glutamine + ATP + H2O (R04212, EC 6.3.5.6). Catalysed by aspartyl-tRNA(Asn)/glutamyl-tRNA(Gln) amidotransferase subunit A: gatA (CENDO_04925); aspartyl-tRNA(Asn)/glutamyl-tRNA(Gln) amidotransferase subunit B: gatB (CENDO_04980); aspartyl-tRNA(Asn)/glutamyl-tRNA(Gln) amidotransferase subunit C: gatC (CENDO_04920).
  L-Cysteine => L-Cysteinyl-tRNA(Cys). ATP + L-Cysteine + tRNA(Cys) <=> AMP + Diphosphate + L-Cysteinyl-tRNA(Cys) (R03650, EC 6.1.1.16). Catalysed by cysteinyl-tRNA synthetase: cysS (CENDO_09715).
  Glutaminyl-tRNA => L-Glutamyl-tRNA(Gln). Glutaminyl-tRNA + L-Glutamate + Orthophosphate + ADP <=> L-Glutamyl-tRNA(Gln) + L-Glutamine + ATP + H2O (R03905, EC 6.3.5.7). Catalysed by aspartyl-tRNA(Asn)/glutamyl-tRNA(Gln) amidotransferase subunit A: gatA; aspartyl-tRNA(Asn)/glutamyl-tRNA(Gln) amidotransferase subunit B: gatB; aspartyl-tRNA(Asn)/glutamyl-tRNA(Gln) amidotransferase subunit C: gatC.
  Glycine => Glycyl-tRNA(Gly). ATP + Glycine + tRNA(Gly) <=> AMP + Diphosphate + Glycyl-tRNA(Gly) (R03654, EC 6.1.1.14). Catalysed by glycyl-tRNA synthetase: glyQS (CENDO_08390).
  L-Histidine => L-Histidyl-tRNA(His). ATP + L-Histidine + tRNA(His) <=> AMP + Diphosphate + L-Histidyl-tRNA(His) (R03655, EC 6.1.1.21). Catalysed by histidyl-tRNA synthetase: hisS (CENDO_06300).
  L-Isoleucine => L-Isoleucyl-tRNA(Ile). ATP + L-Isoleucine + tRNA(Ile) <=> AMP + Diphosphate + L-Isoleucyl-tRNA(Ile) (R03656, EC 6.1.1.5). Catalysed by isoleucyl-tRNA synthetase: ileS (CENDO_07580).
  L-Leucine => L-Leucyl-tRNA. ATP + L-Leucine + tRNA(Leu) <=> AMP + Diphosphate + L-Leucyl-tRNA (R03657, EC 6.1.1.4). Catalysed by leucyl-tRNA synthetase: leuS (CENDO_11015).
  L-Lysine => L-Lysyl-tRNA. ATP + L-Lysine + tRNA(Lys) <=> AMP + Diphosphate + L-Lysyl-tRNA (R03658, EC 6.1.1.6). Catalysed by lysyl-tRNA synthetase, class II: lysX1 (CENDO_09835), lysX2 (CENDO_09955).
  L-Methionine => L-Methionyl-tRNA. ATP + L-Methionine + tRNA(Met) <=> AMP + Diphosphate + L-Methionyl-tRNA (R03659, EC 6.1.1.10). Catalysed by methionyl-tRNA synthetase: metG (CENDO_03795).
  L-Methionyl-tRNA + 10-Formyltetrahydrofolate <=> Tetrahydrofolate + N-Formylmethionyl-tRNA (R03940, EC 2.1.2.9). Catalysed by methionyl-tRNA formyltransferase: fmt (CENDO_06115).
  L-Phenylalanine => L-Phenylalanyl-tRNA(Phe). ATP + L-Phenylalanine + tRNA(Phe) <=> AMP + Diphosphate + L-Phenylalanyl-tRNA(Phe) (R03660, EC 6.1.1.20). Catalysed by phenylalanyl-tRNA synthetase alpha chain: pheS (CENDO_05415); phenylalanyl-tRNA synthetase beta chain: pheT (CENDO_05420).
  L-Proline => L-Prolyl-tRNA(Pro). ATP + L-Proline + tRNA(Pro) <=> AMP + Diphosphate + L-Prolyl-tRNA(Pro) (R03661, EC 6.1.1.15). Catalysed by prolyl-tRNA synthetase: proS (CENDO_07025).
  L-Serine => L-Seryl-tRNA(Ser). ATP + L-Serine + tRNA(Ser) <=> AMP + Diphosphate + L-Seryl-tRNA(Ser) (R03662, EC 6.1.1.11). Catalysed by seryl-tRNA synthetase: serS (CENDO_10675).
  L-Threonine => L-Threonyl-tRNA(Thr). ATP + L-Threonine + tRNA(Thr) <=> AMP + Diphosphate + L-Threonyl-tRNA(Thr) (R03663, EC 6.1.1.3). Catalysed by threonyl-tRNA synthetase: thrS (CENDO_06420).
  L-Tryptophan => L-Tryptophanyl-tRNA(Trp). ATP + L-Tryptophan + tRNA(Trp) <=> AMP + Diphosphate + L-Tryptophanyl-tRNA(Trp) (R03664, EC 6.1.1.2). Catalysed by tryptophanyl-tRNA synthetase: trpS (CENDO_02475).
  L-Valine => L-Valyl-tRNA(Val). ATP + L-Valine + tRNA(Val) <=> AMP + Diphosphate + L-Valyl-tRNA(Val) (R03665, EC 6.1.1.9). Catalysed by valyl-tRNA synthetase: valS (CENDO_08780).
  L-Aspartate => L-Aspartyl-tRNA(Asp). tRNA(Asp) + L-Aspartate + ATP <=> L-Aspartyl-tRNA(Asp) + Diphosphate + AMP (R05577, EC 6.1.1.12). Catalysed by aspartyl-tRNA synthetase: aspS (CENDO_06280).
  L-Glutamate => L-Glutamyl-tRNA(Glu). tRNA(Glu) + L-Glutamate + ATP <=> L-Glutamyl-tRNA(Glu) + Diphosphate + AMP (R05578, EC 6.1.1.17). Catalysed by glutamyl-tRNA synthetase: gltX1 (CENDO_00900), gltX2 (CENDO_05125).
  L-Serine => L-Seryl-tRNA(Sec). ATP + L-Serine + tRNA(Sec) <=> AMP + Diphosphate + L-Seryl-tRNA(Sec) (R08218, EC 6.1.1.11). Catalysed by seryl-tRNA synthetase: serS.
  L-Seryl-tRNA(Sec) => L-Selenocysteinyl-tRNA(Sec). L-Seryl-tRNA(Sec) + Selenophosphoric acid <=> L-Selenocysteinyl-tRNA(Sec) + Orthophosphate (R08219, EC 2.9.1.1). Catalysed by L-seryl-tRNA(Ser) seleniumtransferase: selA (CENDO_04310).

[Other genes on the map]
  CENDO_00065: tRNA-Ala [K14218]
  CENDO_00085: tRNA-Ala [K14218]
  CENDO_09295: tRNA-Ala [K14218]
  CENDO_00855: tRNA-Arg [K14219]
  CENDO_03545: tRNA-Arg [K14219]
  CENDO_04685: tRNA-Arg [K14219]
  CENDO_08960: tRNA-Arg [K14219]
  CENDO_08290: tRNA-Asn [K14220]
  CENDO_09380: tRNA-Asp [K14221]
  CENDO_09415: tRNA-Asp [K14221]
  CENDO_06445: tRNA-Cys [K14222]
  CENDO_04010: tRNA-Gln [K14223]
  CENDO_05130: tRNA-Gln [K14223]
  CENDO_05135: tRNA-Glu [K14224]
  CENDO_05145: tRNA-Glu [K14224]
  CENDO_05165: tRNA-Glu [K14224]
  CENDO_09420: tRNA-Glu [K14224]
  CENDO_06440: tRNA-Gly [K14225]
  CENDO_06450: tRNA-Gly [K14225]
  CENDO_06460: tRNA-Gly [K14225]
  CENDO_08860: tRNA-Gly [K14225]
  CENDO_10445: tRNA-Gly [K14225]
  CENDO_08985: tRNA-His [K14226]
  CENDO_00060: tRNA-Ile [K14227]
  CENDO_00225: tRNA-Ser [K14228]
  CENDO_04065: tRNA-Leu [K14228]
  CENDO_05315: tRNA-Leu [K14228]
  CENDO_05865: tRNA-Leu [K14228]
  CENDO_09105: tRNA-Leu [K14228]
  CENDO_08995: tRNA-Lys [K14229]
  CENDO_09425: tRNA-Lys [K14229]
  CENDO_01780: tRNA-Met [K14230]
  CENDO_03080: tRNA-Met [K14230]
  CENDO_08285: tRNA-Met [K14230]
  CENDO_09375: tRNA-Phe [K14231]
  CENDO_01085: tRNA-Pro [K14232]
  CENDO_05600: tRNA-Pro [K14232]
  CENDO_08840: tRNA-Pro [K14232]
  CENDO_00795: tRNA-Ser [K14233]
  CENDO_00845: tRNA-Ser [K14233]
  CENDO_00880: tRNA-Ser [K14233]
  CENDO_00910: tRNA-Ser [K14233]
  CENDO_01330: tRNA-Thr [K14234]
  CENDO_01775: tRNA-Thr [K14234]
  CENDO_09645: tRNA-Thr [K14234]
  CENDO_01785: tRNA-Trp [K14235]
  CENDO_01745: tRNA-Tyr [K14236]
  CENDO_06455: tRNA-Val [K14237]
  CENDO_08125: tRNA-Val [K14237]
  CENDO_04305: tRNA-Sec [K14238]
